One subsystem of AGORA2 Providencia stuartii MRSN 2154, a genome-scale metabolic model of Providencia stuartii MRSN 2154, version 2.01: 4 reactions and 5 genes.
Reactions are grouped by the subsystem they have in other AGORA2 strains.

1. S-Adenosyl-L-Methionine:Methylethanolamine Phosphate N-Methyltransferase, EC 2.1.1.103
   N-methylethanolaminium phosphate(1-) + S-Adenosyl-L-methionine <-> Phosphodimethylethanolamine + S-Adenosyl-L-homocysteine + 2 proton  (cytoplasm)
   Genes: hemX

2. S-Adenosyl-L-Methionine:Phosphodimethylethanolamine N-Methyltransferase, EC 2.1.1.103
   Phosphodimethylethanolamine + S-Adenosyl-L-methionine <-> S-Adenosyl-L-homocysteine + choline phosphate(1-)  (cytoplasm)
   Genes: hemX

3. Sphingomyelin Phosphodiesterase, EC 3.1.4.12
   Water + sphingomyelin betaine -> choline phosphate(1-) + N-acylsphingosine + proton  (cytoplasm)
   Genes: S70_RS06865 or S70_RS12200 or VQ573_RS03450

4. Sphingomyelin Synthase (Homo Sapiens)
   N-acylsphingosine + Phosphatidylcholine -> diglyceride + sphingomyelin betaine  (cytoplasm)
   Genes: arnC

Genes: S70_RS06865, S70_RS12200, VQ573_RS03450, arnC, hemX

Subsystem: Sphingolipid metabolism